Glutathione metabolism in Gimesia benthica

Class: Sulfur metabolism. Proteins placed by automatic annotation (unreviewed entries).

Member: gamma-glutamyltransferase (EC 2.3.2.2); glutathione gamma-glutamate hydrolase (EC 3.4.19.13). Genes: ggt (F1728_15920, A0A6I6AC38)
  an N-terminal (5-L-glutamyl)-[peptide] + an alpha-amino acid = 5-L-glutamyl amino acid + an N-terminal L-alpha-aminoacyl-[peptide] [RHEA:23904]
  an S-substituted glutathione + H2O = an S-substituted L-cysteinylglycine + L-glutamate [RHEA:59468]
  glutathione + H2O = L-cysteinylglycine + L-glutamate [RHEA:28807]
